L-cysteine biosynthesis in Stenotrophomonas acidaminiphila

Class: Amino-acid biosynthesis. Proteins placed by automatic annotation (unreviewed entries).

Sub-pathway: L-cysteine from L-serine
Step 1 of 2. Genes: metX (AOT14_16170, A0A0S1AYX5)
  succinyl-CoA + L-serine = O-succinyl-L-serine + CoA [RHEA:52820]
Step 2 of 2: cysteine synthase (EC 2.5.1.47). Genes: cysK (AOT14_27940, A0A0R0DVT2)
  O-acetyl-L-serine + hydrogen sulfide = L-cysteine + acetate [RHEA:14829]
